One subsystem of AGORA2 Clostridium nexile DSM 1787, a genome-scale metabolic model of Clostridium nexile DSM 1787, version 2.01: 13 reactions and 14 genes.

1. L-2-amino-3-oxobutanoate decarboxylation (spontaneous), EC 1.1.1.381
   L-2-amino-3-oxobutanoic acid + H+ → ammonioacetone + CO2  (cytosol)

2. aspartate kinase, irreversible
   L-aspartate + ATP → 4-Phospho-L-aspartate + ADP  (cytosol)
   Genes: 500632.7.1363.peg or 500632.7.2429.peg

3. aspartate-semialdehyde dehydrogenase, EC 1.2.1.11
   L-Aspartate 4-semialdehyde + NADP+ + phosphate ⇌ 4-Phospho-L-aspartate + H+ + NADPH  (cytosol)
   Genes: 500632.7.2841_2.peg

4. Choline sulfate sulfohydrolase, EC 3.1.6.6
   Choline sulfate + H2O → Choline + H+ + sulfate  (cytosol)
   Genes: 500632.7.peg.1715

5. Glycine Hydroxymethyltransferase, Reversible, EC 2.1.2.1
   L-serine + 5,6,7,8-Tetrahydrofolate ⇌ Glycine + H2O + 5,10-Methylenetetrahydrofolate  (cytosol)
   Genes: 500632.7.3753.peg

6. homoserine dehydrogenase (NADH), EC 1.1.1.3
   L-homoserine + NAD+ ⇌ L-Aspartate 4-semialdehyde + H+ + NADH  (cytosol)
   Genes: 500632.7.2427.peg or 500632.7.2657.peg

7. homoserine dehydrogenase (NADPH), EC 1.1.1.3
   L-homoserine + NADP+ ⇌ L-Aspartate 4-semialdehyde + H+ + NADPH  (cytosol)
   Genes: 500632.7.2427.peg or 500632.7.2657.peg

8. homoserine kinase, EC 2.7.1.39
   ATP + L-homoserine → ADP + H+ + O-phosphonato-L-homoserine(2-)  (cytosol)
   Genes: 500632.7.2428_7.peg

9. Threonine Synthase, EC 4.2.3.1
   H2O + O-phosphonato-L-homoserine(2-) → phosphate + L-threonine  (cytosol)
   Genes: 500632.7.2631.peg

10. Threonine aldolase
   L-threonine → Acetaldehyde + Glycine  (cytosol)
   Genes: 500632.7.1244.peg

11. L-Threonine Deaminase, EC 4.3.1.19
   L-threonine → 2-Oxobutanoate + Ammonium  (cytosol)
   Genes: 500632.7.1583_1.peg

12. 3-Phospho-D-glycerateNAD+ 2-oxidoreductase, EC 1.1.1.95
   3-Phospho-D-glycerate + NAD+ ⇌ 3-phosphonatooxypyruvate(3-) + H+ + NADH  (cytosol)
   Genes: 500632.7.1237.peg or 500632.7.3474.peg

13. Phosphoserine Transaminase, EC 2.6.1.52
   3-phosphonatooxypyruvate(3-) + L-glutamate → 2-Oxoglutarate + O-Phospho-L-serine  (cytosol)
   Genes: 500632.7.1236_2.peg

Subsystem: Glycine, serine, alanine, and threonine metabolism